# Protein modification > phosphorylation > TKL protein kinase superfamily > receptor-like protein kinase (RLCK-Os)

Organism: Avicennia marina
Source: MapMan bin assignment (PLAZA 5.0)

Genes assigned to this bin (1):
- MSTRG.17635

Identifier: 18.4.1.45
Parent bin: Protein modification > phosphorylation > TKL protein kinase superfamily
